Gluconeogenesis in Bacillus tequilensis

Class: Carbohydrate biosynthesis. Proteins placed by automatic annotation (unreviewed entries).

Member: fructose-bisphosphatase (EC 3.1.3.11). Genes: fbp (G4P54_20550, A0A6H0WR86)
  beta-D-fructose 1,6-bisphosphate + H2O = beta-D-fructose 6-phosphate + phosphate [RHEA:11064]
Member: glucose-6-phosphate isomerase (EC 5.3.1.9). Genes: pgi (G4P54_16000, A0A6H0WPE5)
  alpha-D-glucose 6-phosphate = beta-D-fructose 6-phosphate [RHEA:11816]
Member: triose-phosphate isomerase (EC 5.3.1.1). Genes: tpiA (G4P54_17425, A0A6H0WRV7)
  D-glyceraldehyde 3-phosphate = dihydroxyacetone phosphate [RHEA:18585]
Member: phosphoenolpyruvate carboxykinase (ATP) (EC 4.1.1.49). Genes: pckA (G4P54_15495, A0A6H0WP73)
  oxaloacetate + ATP = phosphoenolpyruvate + ADP + CO2 [RHEA:18617]
Member: L-serine ammonia-lyase (EC 4.3.1.17). Genes: sdaAB (G4P54_08280, A0A6H0WJU0)
  L-serine = pyruvate + NH4(+) [RHEA:19169]
